Thiamine biosynthesis in Syntrophobacter fumaroxidans MPOB

Genome GCF_000014965.1 (Thermodesulfobacteriota); 8 of 11 orthologous groups present.

- ThiC, 4-amino-2-methyl-5-hydroxymethylpyrimidine (HMP) synthase ThiC (COG0422; EC 4.1.99.17): SFUM_RS14395 (WP_244148063.1, 422 aa)
  5-amino-1-(5-phospho-beta-D-ribosyl)imidazole + S-adenosyl-L-methionine = 4-amino-2-methyl-5-(phosphooxymethyl)pyrimidine + CO + 5'-deoxyadenosine + formate + L-methionine + 3 H(+)
- ThiD, Hydroxymethylpyrimidine/phosphomethylpyrimidine kinase (COG0351; EC 2.7.1.49;EC 2.7.4.7): SFUM_RS08745 (WP_011698549.1, 283 aa)
  4-amino-5-hydroxymethyl-2-methylpyrimidine + ATP = 4-amino-2-methyl-5-(phosphooxymethyl)pyrimidine + ADP + H(+); 4-amino-2-methyl-5-(phosphooxymethyl)pyrimidine + ATP = 4-amino-2-methyl-5-(diphosphooxymethyl)pyrimidine + ADP
- ThiS, Sulfur carrier protein ThiS (COG2104): SFUM_RS09415 (WP_011698678.1, 66 aa)
- ThiE, Thiamine monophosphate synthase (COG0352; EC 2.5.1.3): SFUM_RS09420 (WP_011698679.1, 222 aa), SFUM_RS18115 (WP_011700304.1, 223 aa)
  (1) 2-[(2R,5Z)-2-carboxy-4-methylthiazol-5(2H)-ylidene]ethyl phosphate + 4-amino-2-methyl-5-(diphosphooxymethyl)pyrimidine + 2 H(+) = thiamine phosphate + CO2 + diphosphate. (2) 2-(2-carboxy-4-methylthiazol-5-yl)ethyl phosphate + 4-amino-2-methyl-5-(diphosphooxymethyl)pyrimidine + 2 H(+) = thiamine phosphate + CO2 + diphosphate. (3) 4-methyl-5-(2-phosphooxyethyl)-thiazole + 4-amino-2-methyl-5-(diphosphooxymethyl)pyrimidine + H(+) = thiamine phosphate + diphosphate
- ThiG, Thiazole synthase ThiGH, ThiG subunit (COG2022; EC 2.8.1.10): SFUM_RS09405 (WP_011698676.1, 256 aa)
  [ThiS sulfur-carrier protein]-C-terminal-Gly-aminoethanethioate + 2-iminoacetate + 1-deoxy-D-xylulose 5-phosphate = [ThiS sulfur-carrier protein]-C-terminal Gly-Gly + 2-[(2R,5Z)-2-carboxy-4-methylthiazol-5(2H)-ylidene]ethyl phosphate + 2 H2O + H(+)
- ThiH, 2-iminoacetate synthase ThiH (COG1060; EC 4.1.99.19): SFUM_RS04375 (WP_011697712.1, 468 aa), SFUM_RS09410 (WP_011698677.1, 378 aa), SFUM_RS09515 (WP_041442232.1, 468 aa), SFUM_RS12380 (WP_011699243.1, 333 aa), SFUM_RS15975 (WP_011699886.1, 354 aa), SFUM_RS15980 (WP_011699887.1, 373 aa)
  L-tyrosine + S-adenosyl-L-methionine + NADPH = 2-iminoacetate + 4-methylphenol + 5'-deoxyadenosine + L-methionine + NADP(+)
- ThiL, Thiamine monophosphate kinase (COG0611; EC 2.7.4.16): SFUM_RS08750 (WP_011698550.1, 340 aa)
  thiamine phosphate + ATP = thiamine diphosphate + ADP
- ThiM, Hydroxyethylthiazole kinase (COG2145; EC 2.7.1.50): SFUM_RS18110 (WP_011700303.1, 268 aa)
  5-(2-hydroxyethyl)-4-methylthiazole + ATP = 4-methyl-5-(2-phosphooxyethyl)-thiazole + ADP + H(+)
Not found in this genome: ThiI (COG0301), ThiN (COG1564), ThiR (COG1992)
